Organism: Spirodela polyrhiza
Source: MapMan bin assignment (PLAZA 5.0)

Component MED6 (1):
Spipo2G0110900

Component MED30 (1):
Spipo7G0047700

Component MED8 (1):
Spipo10G0007500

Component MED11 (1):
Spipo12G0002600

Component MED17 (1):
Spipo27G0020700

Component MED18 (1):
Spipo28G0006500

Component MED19 (3):
Spipo21G0012200, Spipo16G0050900, Spipo5G0019600

Component MED20 (1):
Spipo20G0011100

Component MED22 (1):
Spipo8G0065500

Component MED28 (1):
Spipo22G0014500

MapMan bin: RNA biosynthesis > RNA polymerase II-dependent transcription > transcription co-activation > MEDIATOR complex > head module
Identifier: 15.3.4.4.1
Parent bin: RNA biosynthesis > RNA polymerase II-dependent transcription > transcription co-activation > MEDIATOR complex
Child terms with annotated genes: RNA biosynthesis > RNA polymerase II-dependent transcription > transcription co-activation > MEDIATOR complex > head module > component MED6 (1); RNA biosynthesis > RNA polymerase II-dependent transcription > transcription co-activation > MEDIATOR complex > head module > component MED30 (1); RNA biosynthesis > RNA polymerase II-dependent transcription > transcription co-activation > MEDIATOR complex > head module > component MED8 (1); RNA biosynthesis > RNA polymerase II-dependent transcription > transcription co-activation > MEDIATOR complex > head module > component MED11 (1); RNA biosynthesis > RNA polymerase II-dependent transcription > transcription co-activation > MEDIATOR complex > head module > component MED17 (1); RNA biosynthesis > RNA polymerase II-dependent transcription > transcription co-activation > MEDIATOR complex > head module > component MED18 (1); RNA biosynthesis > RNA polymerase II-dependent transcription > transcription co-activation > MEDIATOR complex > head module > component MED19 (3); RNA biosynthesis > RNA polymerase II-dependent transcription > transcription co-activation > MEDIATOR complex > head module > component MED20 (1); RNA biosynthesis > RNA polymerase II-dependent transcription > transcription co-activation > MEDIATOR complex > head module > component MED22 (1); RNA biosynthesis > RNA polymerase II-dependent transcription > transcription co-activation > MEDIATOR complex > head module > component MED28 (1)
